Pyrimidine metabolism - Luteolibacter luteus
KEGG pathway luo00240
Organism: Luteolibacter luteus (Prokaryotes > Bacteria > Verrucomicrobiota > Luteolibacter)
The steps and any description are KEGG's general ones. This genome's genes are matched to them by orthology.
Class: Metabolism > Nucleotide metabolism

## Pyrimidine ribonucleotide biosynthesis, UMP => UDP/UTP,CDP/CTP (module M00052, complete in this genome)
(1) UMP <=> UDP. ATP + UMP <=> ADP + UDP (R00158, EC 2.7.4.22). Catalysed by uridylate kinase: HHL09_17985.
(2) UDP <=> UTP. ATP + UDP <=> ADP + UTP (R00156, EC 2.7.4.6). Catalysed by nucleoside-diphosphate kinase: ndk (HHL09_02935).
(3) UTP => CTP. ATP + UTP + Ammonia <=> ADP + Orthophosphate + CTP (R00571, EC 6.3.4.2). Catalysed by CTP synthase: HHL09_04175. Alternatively: ATP + UTP + L-Glutamine + H2O <=> ADP + Orthophosphate + CTP + L-Glutamate (R00573, EC 6.3.4.2). Catalysed by CTP synthase: HHL09_04175.
(4) CTP <=> CDP. ATP + CDP <=> ADP + CTP (R00570, EC 2.7.4.6). Catalysed by nucleoside-diphosphate kinase: ndk.

## Deoxyribonucleotide biosynthesis, ADP/GDP/CDP/UDP => dATP/dGTP/dCTP/dUTP (module M00053, complete in this genome)
(1) ADP => dADP. dADP + Thioredoxin disulfide + H2O <=> Thioredoxin + ADP (R02017, EC 1.17.4.1). Catalysed by ribonucleoside-diphosphate reductase alpha chain: HHL09_10750; ribonucleoside-diphosphate reductase beta chain: HHL09_10760.
(2) dADP => dATP. ATP + dADP <=> ADP + dATP (R01137, EC 2.7.4.6). Catalysed by nucleoside-diphosphate kinase: ndk.
(3) New starting compound: GDP => dGDP. dGDP + Thioredoxin disulfide + H2O <=> GDP + Thioredoxin (R02019, EC 1.17.4.1). Catalysed by ribonucleoside-diphosphate reductase alpha chain: HHL09_10750; ribonucleoside-diphosphate reductase beta chain: HHL09_10760.
(4) dGDP => dGTP. ATP + dGDP <=> ADP + dGTP (R01857, EC 2.7.4.6). Catalysed by nucleoside-diphosphate kinase: ndk.
(5) New starting compound: CDP => dCDP. dCDP + Thioredoxin disulfide + H2O <=> Thioredoxin + CDP (R02024, EC 1.17.4.1). Catalysed by ribonucleoside-diphosphate reductase alpha chain: HHL09_10750; ribonucleoside-diphosphate reductase beta chain: HHL09_10760.
(6) dCDP <=> dCTP. ATP + dCDP <=> ADP + dCTP (R02326, EC 2.7.4.6). Catalysed by nucleoside-diphosphate kinase: ndk.
(7) New starting compound: UDP => dUDP. dUDP + Thioredoxin disulfide + H2O <=> Thioredoxin + UDP (R02018, EC 1.17.4.1). Catalysed by ribonucleoside-diphosphate reductase alpha chain: HHL09_10750; ribonucleoside-diphosphate reductase beta chain: HHL09_10760.
(8) dUDP <=> dUTP. ATP + dUDP <=> ADP + dUTP (R02331, EC 2.7.4.6). Catalysed by nucleoside-diphosphate kinase: ndk.

## De novo pyrimidine biosynthesis, glutamine (+ PRPP) => UMP (module M00051, partly present)
(1) L-Glutamine => Carbamoyl phosphate. 2 ATP + L-Glutamine + HCO3- + H2O <=> 2 ADP + Orthophosphate + L-Glutamate + Carbamoyl phosphate (R00575, EC 6.3.5.5). Catalysed by carbamoyl-phosphate synthase large subunit: carB (HHL09_11740); carbamoyl-phosphate synthase small subunit: carA (HHL09_06490).
(2) Carbamoyl phosphate => N-Carbamoyl-L-aspartate. Carbamoyl phosphate + L-Aspartate <=> Orthophosphate + N-Carbamoyl-L-aspartate (R01397, EC 2.1.3.2). Catalysed by aspartate carbamoyltransferase catalytic subunit: HHL09_18855.
(3) N-Carbamoyl-L-aspartate <=> (S)-Dihydroorotate. (S)-Dihydroorotate + H2O <=> N-Carbamoyl-L-aspartate (R01993, EC 3.5.2.3). Catalysed by dihydroorotase: HHL09_25390.
(4) (S)-Dihydroorotate <=> Orotate. (S)-Dihydroorotate + Quinone <=> Orotate + Hydroquinone (R01868, EC 1.3.5.2). Catalysed by dihydroorotate dehydrogenase: HHL09_23685.
(5) Orotate + 5-Phospho-alpha-D-ribose 1-diphosphate <=> Orotidine 5'-phosphate. Orotidine 5'-phosphate + Diphosphate <=> Orotate + 5-Phospho-alpha-D-ribose 1-diphosphate (R01870, EC 2.4.2.10). Catalysed by orotate phosphoribosyltransferase: pyrE (HHL09_11925).
(6) Orotidine 5'-phosphate => UMP. Orotidine 5'-phosphate <=> UMP + CO2 (R00965, EC 4.1.1.23). Catalysed by orotidine-5'-phosphate decarboxylase: pyrF (HHL09_16945).

## Pyrimidine deoxyribonucleotide biosynthesis, UDP => dTTP (module M00938, partly present)
(1) UDP => dUDP. Reaction R02018 (HHL09_10750, HHL09_10760), as in step 7 of module M00053.
(2) dUDP <=> dUTP. Reaction R02331 (ndk), as in step 8 of module M00053.
(3) dUTP => dUMP. Reaction R02100. No gene is listed for this step.
(4) dUMP => dTMP. dUMP + 5,10-Methylenetetrahydrofolate <=> Dihydrofolate + dTMP (R02101, EC 2.1.1.45). Catalysed by thymidylate synthase: HHL09_02220.
(5) dTMP => dTDP. ATP + dTMP <=> ADP + dTDP (R02094, EC 2.7.4.9). Catalysed by dTMP kinase: HHL09_08165.
(6) dTDP <=> dTTP. ATP + dTDP <=> ADP + dTTP (R02093, EC 2.7.4.6). Catalysed by nucleoside-diphosphate kinase: ndk.

## Further reactions
  Uracil => UMP. UMP + Diphosphate <=> Uracil + 5-Phospho-alpha-D-ribose 1-diphosphate (R00966, EC 2.4.2.9). Catalysed by uracil phosphoribosyltransferase: upp (HHL09_18965); pyrimidine operon attenuation protein / uracil phosphoribosyltransferase: pyrR (HHL09_18845).
  UMP => Uridine. UMP + H2O <=> Uridine + Orthophosphate (R00963, EC 3.1.3.5). Catalysed by 5'-nucleotidase: HHL09_13275; 5'-nucleotidase / UDP-sugar diphosphatase: HHL09_17460.
  Uridine <=> Uracil. Uridine + Orthophosphate <=> Uracil + alpha-D-Ribose 1-phosphate (R01876, EC 2.4.2.2). Catalysed by purine/pyrimidine-nucleoside phosphorylase: HHL09_07485.
  dUMP => dUDP. ATP + dUMP <=> ADP + dUDP (R02098, EC 2.7.4.9). Catalysed by dTMP kinase: HHL09_08165.
  dUMP => Deoxyuridine. dUMP + H2O <=> Deoxyuridine + Orthophosphate (R02102, EC 3.1.3.5). Catalysed by 5'-nucleotidase: HHL09_13275; 5'-nucleotidase / UDP-sugar diphosphatase: HHL09_17460.
  dTMP => Thymidine. dTMP + H2O <=> Thymidine + Orthophosphate (R01569, EC 3.1.3.5). Catalysed by 5'-nucleotidase: HHL09_13275; 5'-nucleotidase / UDP-sugar diphosphatase: HHL09_17460.
  Thymidine <=> Thymine + 2-Deoxy-D-ribose 1-phosphate. Thymidine + Orthophosphate <=> Thymine + 2-Deoxy-D-ribose 1-phosphate (R01570, EC 2.4.2.2). Catalysed by purine/pyrimidine-nucleoside phosphorylase: HHL09_07485.
  dTTP => dTMP. dTTP + H2O <=> dTMP + Diphosphate (R11323, EC 3.6.1.9, 3.6.1.-). Catalysed by nucleoside triphosphate diphosphatase: mazG (HHL09_06395); nucleoside triphosphate pyrophosphatase: maf (HHL09_01850).
  UTP => UMP. UTP + H2O <=> UMP + Diphosphate (R00662, EC 3.6.1.9, 3.6.1.-). Catalysed by nucleoside triphosphate diphosphatase: mazG; nucleoside triphosphate pyrophosphatase: maf.
  CTP => CMP. CTP + H2O <=> CMP + Diphosphate (R00515, EC 3.6.1.9, 3.6.1.-). Catalysed by nucleoside triphosphate diphosphatase: mazG; nucleoside triphosphate pyrophosphatase: maf.
  Cytosine => Uracil. Cytosine + H2O <=> Uracil + Ammonia (R00974, EC 3.5.4.1). Catalysed by cytosine/creatinine deaminase: HHL09_13515.
  Cytosine <=> Cytidine. Cytidine + Orthophosphate <=> Cytosine + alpha-D-Ribose 1-phosphate (R02296, EC 2.4.2.2). Catalysed by purine/pyrimidine-nucleoside phosphorylase: HHL09_07485.
  CMP => Cytidine. CMP + H2O <=> Cytidine + Orthophosphate (R00511, EC 3.1.3.5). Catalysed by 5'-nucleotidase: HHL09_13275; 5'-nucleotidase / UDP-sugar diphosphatase: HHL09_17460.
  CMP <=> CDP. ATP + CMP <=> ADP + CDP (R00512, EC 2.7.4.25). Catalysed by CMP/dCMP kinase: cmk (HHL09_01965).
  dCMP => dUMP. dCMP + H2O <=> dUMP + Ammonia (R01663, EC 3.5.4.12). Catalysed by dCMP deaminase: HHL09_04455.
  dCMP => Deoxycytidine. dCMP + H2O <=> Deoxycytidine + Orthophosphate (R01664, EC 3.1.3.5). Catalysed by 5'-nucleotidase: HHL09_13275; 5'-nucleotidase / UDP-sugar diphosphatase: HHL09_17460.
  dCMP <=> dCDP. ATP + dCMP <=> ADP + dCDP (R01665, EC 2.7.4.25). Catalysed by CMP/dCMP kinase: cmk.
  2'-Deoxy-5-hydroxymethylcytidine-5'-diphosphate => 2'-Deoxy-5-hydroxymethylcytidine-5'-triphosphate. 2'-Deoxy-5-hydroxymethylcytidine-5'-diphosphate + ATP <=> 2'-Deoxy-5-hydroxymethylcytidine-5'-triphosphate + ADP (R00139, EC 2.7.4.6). Catalysed by nucleoside-diphosphate kinase: ndk.
  Deoxycytidine => Deoxyuridine. Deoxycytidine + H2O <=> Deoxyuridine + Ammonia (R02485, EC 3.5.4.5). Catalysed by cytidine deaminase: HHL09_12710, HHL09_13810.
  dCTP => dUTP. dCTP + H2O <=> dUTP + Ammonia (R02325, EC 3.5.4.13). Catalysed by dCTP deaminase: HHL09_10740, HHL09_10745.
  Cytidine => Uridine. Cytidine + H2O <=> Uridine + Ammonia (R01878, EC 3.5.4.5). Catalysed by cytidine deaminase: HHL09_12710, HHL09_13810.
  5-Methylcytosine => Thymine. 5-Methylcytosine + H2O <=> Thymine + Ammonia (R01411, EC 3.5.4.1). Catalysed by cytosine/creatinine deaminase: HHL09_13515.
  2',3'-Cyclic UMP => 3'-UMP. 2',3'-Cyclic UMP + H2O <=> 3'-UMP (R03538, EC 3.1.4.16). Catalysed by 2',3'-cyclic-nucleotide 2'-phosphodiesterase: HHL09_17595.
  2',3'-Cyclic CMP => 3'-CMP. 2',3'-Cyclic CMP + H2O <=> 3'-CMP (R03929, EC 3.1.4.16). Catalysed by 2',3'-cyclic-nucleotide 2'-phosphodiesterase: HHL09_17595.

## Modules complete in this genome
  Pyrimidine ribonucleotide biosynthesis, UMP => UDP/UTP,CDP/CTP (M00052)
  Deoxyribonucleotide biosynthesis, ADP/GDP/CDP/UDP => dATP/dGTP/dCTP/dUTP (M00053)
